A KEGG organism pathway
Organism: Garra rufa (doctor fish) (Eukaryotes > Animals > Fishes > Cypriniformes)
The steps and any description are KEGG's general ones. This genome's genes are matched to them by orthology.

[Interactions and regulation (reference wiring, genes placed by orthology)]
ank2a/ank3a/ank3b binds sptbn1 group (sptbn1, sptbn5, sptbn4a, sptan1, sptbn2).
f11r.1/f11r.2 binds f11r.1/f11r.2.
f11r.1/f11r.2 activates afdna, rapgef6 group (rapgef6, rapgef2b, rapgef2a, 141316766 [RAPGEF2]), the complex of pard3ab + pard6gb group (pard6gb, pard6b, pard6ga, pard6a, 141290242 [PARD6]) + prkci and tjp2a.
rapgef6 group activates rap1aa/rap1ab/rap1b.
afdna activates rap1aa/rap1ab/rap1b.
ezra/ezrb/141348726 [EZR] binds actb2/actb1.
ntn2/ntn1b binds dcc/141334953 [DCC].
dcc/141334953 [DCC] activates ptk2ab, nck1b/nck1a and plcg1/plcg2.
ptk2ab activates fyna.
fyna activates rhoaa group (rhoaa, rhocb, rhoab, 141289158 [RHOA], 141339329 [RHOA]).
plcg1/plcg2 activates D-myo-Inositol 1,4,5-trisphosphate.
nck1b/nck1a activates cdc42l2 group (cdc42l2, cdc42, cdc42l, 141293318 [CDC42]) and rac1a/rac1b.
ntn2/ntn1b binds the complex of unc5a group (unc5a, unc5da, unc5b, unc5ca, unc5db) + dcc/141334953 [DCC].
The complex of unc5a group + dcc/141334953 [DCC] activates ptpn11b/ptpn11a.
ptk2ab activates the complex of unc5a group + dcc/141334953 [DCC] by phosphorylation.
itga5/itgb3b/itgb3a binds f11r.1/f11r.2.
itgb2 binds f11r.1/f11r.2.
jam2a/jam2b/141336982 [JAM2] binds jam2a/jam2b/141336982 [JAM2].
jam2a/jam2b/141336982 [JAM2] activates the complex of pard3ab + pard6gb group + prkci and tjp2a.
itga4 group (itga4, itgb1a, 141340612 [ITGA4], 141342140 [ITGB1]) binds jam2a/jam2b/141336982 [JAM2].
l1cama binds l1cama.
l1cama activates kdr, fgfr1a/fgfr1b, the complex of nrp1a/141343293 [NRP1] + plxna3 group (plxna3, plxna1a, plxna2, plxna4), ank2a/ank3a/ank3b and ezra/ezrb/141348726 [EZR].
cntn1a/141333122 [CNTN1] binds l1cama.
gldn binds nfascb/nfasca.
nfascb/nfasca activates ank2a/ank3a/ank3b, ezra/ezrb/141348726 [EZR] and scn8aa/scn8ab.
abl1 inhibits ctnnb1/141289523 [CTNNB1] by phosphorylation.
ctnnb1/141289523 [CTNNB1] binds cdh2/141343654 [CDH2].
igsf5a binds igsf5a.
igsf5a activates magi1b.
vsig8b/cxadr/vsig8a binds vsig8b/cxadr/vsig8a.
vsig8b/cxadr/vsig8a activates 141337234 [MPDZ], magi1b and rapgef6.
magi1b activates rap1aa/rap1ab/rap1b.
rapgef6 activates rap1aa/rap1ab/rap1b.
The complex of cntnap1 + cntn1a/141333122 [CNTN1] binds nfascb/nfasca.
akt1 group (akt1, akt2l, akt3a, akt3b, akt2, 141348658 [AKT]) inhibits gsk3ba/141336833 [GSK3B] by phosphorylation.
gsk3ba/141336833 [GSK3B] inhibits ctnnb1/141289523 [CTNNB1] by phosphorylation.
nck1b/nck1a activates the complex of wasla + pak2a/pak5/141331770 [PAK2].
The complex of wasla + pak2a/pak5/141331770 [PAK2] activates actb2/actb1.
esamb/esama binds esamb/esama.
esamb/esama activates magi1b.
clmpa/clmpb binds clmpa/clmpb.
cntn1a/141333122 [CNTN1] binds cntn1a/141333122 [CNTN1].
cntn1a/141333122 [CNTN1] activates epb41l2 group (epb41l2, epb41l3a, epb41l3b, 141291577 [EPB41L1_2_3]) and fyna.
epb41l2 group binds sptan1/sptbn2.
nfascb/nfasca binds cntn1a/141333122 [CNTN1].
l1cama binds cntn1a/141333122 [CNTN1].
ptprz1a binds cntn1a/141333122 [CNTN1].
cntnap1 activates cntn1a/141333122 [CNTN1].
slit2 binds robo4.
robo4 activates unc5a group, cdc42l2 group and pxna.
unc5a group inhibits kdr.
pxna inhibits arf6b/arf6a/141348720 [ARF6].
arf6b/arf6a/141348720 [ARF6] activates rac1a/rac1b.
cdc42l2 group activates baiap2b/baiap2a/141342878 [BAIAP2].
baiap2b/baiap2a/141342878 [BAIAP2] indirectly activates actb2/actb1.
ptprdb group (ptprdb, ptprfb, ptprfa, ptprsa, ptprsb) binds ptprdb group.
ptprdb group activates ppfia4 group (ppfia4, ppfia2, ppfia3, ppfia1), the complex of caskin2a group (caskin2a, caskin1, 141337163 [CASKIN], 141337372 [CASKIN]) + caska/141347643 [CASK] and trioa/triob.
ppfia4 group activates erc1a, rims1b and grip2a/141333649 [GRIP].
trioa/triob activates rhoaa group and rac1a/rac1b.
lrrc4ca/lrrc4cb binds ptprfb/ptprfa.
cd2ap indirectly activates 141338060 [NPHS2]/141338065 [NPHS2].
141338060 [NPHS2]/141338065 [NPHS2] activates trpc6a/trpc6b and actb2/actb1.
nck1b/nck1a indirectly activates wasla.
wasla indirectly activates arpc5b group (arpc5b, arpc5la, arpc5lb, arpc5a, arpc4l, arpc4, arpc3, arpc1b, arpc1a, actr3b, actr3, actr2b, arpc2, 141325315 [ARPC1A_B], 141331414 [ACTR2], 141336382 [ACTR2]).
arpc5b group activates actb2/actb1.
magi1b/magi2b/141333766 [AIP1] activates actb2/actb1.
slitrk6/slitrk2/141337257 [SLITRK1] binds ptprsa/ptprsb.
ptprsa/ptprsb activates ctnnb1/141289523 [CTNNB1] by dephosphorylation.
ctnnb1/141289523 [CTNNB1] binds 141330918 [CDH1].
nlgn3a group (nlgn3a, nlgn1, nlgn2b, nlgn2a, nlgn3b, nlgn4xa, 141340483 [NLGN]) binds ptprdb.
ptprdb activates mtss2b group (mtss2b, mtss1la, 141347008 [MTSS1], 141347593 [MTSS1]).
rhocb group (rhoaa, rhocb, rhoab, rac1a, rac1b, 141289158 [RHOA], 141339329 [RHOA]) indirectly activates ptk2ab, bcar1, pxna and mylk5 group (mylk5, mylk2, mylka, mylk4a, mylkb, mylk4b, 141331883 [MYLK]).
rhocb group activates msnb group (msnb, msna, ezra, ezrb, 141348726 [EZR]) and actn4/actn1.
actn4/actn1 binds actb2/actb1.
msnb group binds actb2/actb1.
prkcaa group (prkcaa, prkcbb, prkcba, prkcg) indirectly activates mapk13 group (mapk13, mapk14a, mapk14b, mapk11, mapk12a, 141291428 [P38], 141333521 [P38], 141333532 [P38], 141333537 [P38]), mapk9 group (mapk9, mapk10, mapk8b, mapk8a) and mapk1/mapk3.
slitrk3b group (slitrk3b, slitrk3a, slitrk2, 141337257 [SLITRK1]) binds ptprdb.
nectin3a group (nectin3a, nectin3b, nectin1a, nectin4a, 141343750 [NECTIN4], 141343790 [NECTIN4]) binds nectin1a.
nectin1a activates afdna.
afdna activates lmo7a, actn4/actn1, 141325364 [SORBS1], vclb/vcla and cdc42l2 group.
lmo7a activates actb2/actb1.
actn4/actn1 activates actb2/actb1.
cdc42l2 group indirectly activates iqgap1.
rap1aa/rap1ab/rap1b indirectly activates iqgap1.
141325364 [SORBS1] activates actb2/actb1.
vclb/vcla activates actb2/actb1.
nectin3b group (nectin3a, nectin3b, pvrl2l, 141342768 [NECTIN2]) binds pvrl2l/141342768 [NECTIN2].
pvrl2l/141342768 [NECTIN2] activates afdna.
GD1b/D-Galactosyl-N-acetyl-D-galactosaminyl-(N-acetylneuraminyl)-D-galactosyl-D-glucosylceramide/N-Acetylneuraminyl-D-galactosyl-N-acetyl-D-galactosaminyl-(N-acetylneuraminyl)-D-galactosyl-D-glucosylceramide binds mag.
mag activates tuba5 group (tuba5, tuba1a, tuba2, tuba7l, tuba4l, tuba8l2, tuba8l3, tuba8l4, tubb2b, tubb4bb, tubb6, tubb4bl, tubb4ba, tubb5, tubb2, tubb1, 141291071 [TUBA], 141291221 [TUBA], 141314566 [TUBA], 141346452 [TUBA], 141336577 [TUBB], 141343837 [TUBB]) and dynll2a/dynll1/dynll2b.
sh2d1ab/sh2d1aa activates fyna/lck.
fyna/lck activates prkcq and inpp5d by phosphorylation.
inpp5d indirectly activates dok2.
dok2 indirectly activates rasa1b/rasa1a.
nectin1a group (nectin3a, nectin3b, nectin1a, pvrl2l, nectin4a, 141342768 [NECTIN2], 141343750 [NECTIN4], 141343790 [NECTIN4]) binds nectin3a/nectin3b.
nectin3a/nectin3b activates afdna.
nectin4a group (nectin1a, nectin4a, 141343750 [NECTIN4], 141343790 [NECTIN4]) binds nectin4a/141343750 [NECTIN4]/141343790 [NECTIN4].
nectin4a/141343750 [NECTIN4]/141343790 [NECTIN4] activates afdna.
cadm4 group (cadm4, cadm1b, cadm1a, cadm2a, cadm3, nectin1a) binds cadm3.
cadm3 activates caska/141347643 [CASK], mpp3b group (mpp3b, mpp3a, pals2b, pals2a) and epb41l2 group.
mpp3b group indirectly activates actb2/actb1.
caska/141347643 [CASK] indirectly activates actb2/actb1.
epb41l2 group indirectly activates actb2/actb1.
cadm1b group (cadm1b, cadm1a, cadm2a, nectin3a, nectin3b, cadm3) binds cadm1b/cadm1a.
cadm1b/cadm1a activates caska/141347643 [CASK], mpp3b group and epb41l2 group.
141300795 [SH2D1B] activates fyna.
fyna activates plcg1/plcg2 by phosphorylation.
plcg1/plcg2 indirectly activates Calcium cation.
plcg1/plcg2 indirectly activates mapk1/mapk3.
141299820 [CRTAM] binds cadm1b/cadm1a.
grb2a indirectly activates pik3r1 group (pik3r1, pik3r2, pik3cb, pik3cd, pik3ca, 141346320 [PIK3R1_2_3], 141290799 [PIK3CA_B_D]).
pik3r1 group indirectly activates akt1 group.
akt1 group inhibits foxo1a/foxo1b by phosphorylation.
grb2a activates inpp5d.
inpp5d indirectly inhibits map2k2a group (map2k2a, map2k2b, 141292171 [MAP2K2], 141343782 [MAP2K2]), pik3r1 group and traf6.
141336101 [VAV] indirectly activates plcg1/plcg2.
pik3r1 group indirectly activates pdpk1b/pdpk1a/141300815 [PDPK1].
pdpk1b/pdpk1a/141300815 [PDPK1] indirectly activates akt1 group.

[Genes]
mylk5 (141285933): myosin-light-chain kinase [K00907; EC 2.7.11.18]
mylk2 (141290437): myosin-light-chain kinase [K00907; EC 2.7.11.18]
141331883: myosin-light-chain kinase [K00907; EC 2.7.11.18]
mylka (141340683): myosin-light-chain kinase [K00907; EC 2.7.11.18]
mylk4a (141344386): myosin-light-chain kinase [K00907; EC 2.7.11.18]
mylkb (141346970): myosin-light-chain kinase [K00907; EC 2.7.11.18]
mylk4b (141348846): myosin-light-chain kinase [K00907; EC 2.7.11.18]
pik3cb (141284622): phosphatidylinositol-4,5-bisphosphate 3-kinase catalytic subunit alpha/beta/delta [K00922; EC 2.7.1.153]
141290799: phosphatidylinositol-4,5-bisphosphate 3-kinase catalytic subunit alpha/beta/delta [K00922; EC 2.7.1.153]
pik3cd (141290895): phosphatidylinositol-4,5-bisphosphate 3-kinase catalytic subunit alpha/beta/delta [K00922; EC 2.7.1.153]
pik3ca (141293385): phosphatidylinositol-4,5-bisphosphate 3-kinase catalytic subunit alpha/beta/delta [K00922; EC 2.7.1.153]
plcg1 (141291644): phosphatidylinositol phospholipase C, gamma-1 [K01116; EC 3.1.4.11]
141289523: catenin beta 1 [K02105]
ctnnb1 (141343424): catenin beta 1 [K02105]
pik3r1 (141334464): phosphoinositide-3-kinase regulatory subunit alpha/beta/delta [K02649]
pik3r2 (141343974): phosphoinositide-3-kinase regulatory subunit alpha/beta/delta [K02649]
141346320: phosphoinositide-3-kinase regulatory subunit alpha/beta/delta [K02649]
prkcaa (141347703): classical protein kinase C alpha type [K02677; EC 2.7.11.13]
141336833: glycogen synthase kinase 3 beta [K03083; EC 2.7.11.26]
gsk3ba (141340464): glycogen synthase kinase 3 beta [K03083; EC 2.7.11.26]
inpp5d (141346439): phosphatidylinositol-3,4,5-trisphosphate 5-phosphatase 1 [K03084; EC 3.1.3.86]
traf6 (141331052): TNF receptor-associated factor 6 [K03175; EC 2.3.2.27]
fga (141336447): (RefSeq) fibrinogen alpha chain [K03903]
fgb (141337322): (RefSeq) fibrinogen beta chain [K03904]
fgg (141337006): (RefSeq) fibrinogen gamma chain [K03905]
pard3ab (141342604): partitioning defective protein 3 [K04237]
rasa1b (141299122): Ras GTPase-activating protein 1 [K04352]
rasa1a (141334308): Ras GTPase-activating protein 1 [K04352]
rap1aa (141287634): Ras-related protein Rap-1A [K04353]
rap1ab (141293621): Ras-related protein Rap-1A [K04353]
fgfr1a (141287025): fibroblast growth factor receptor 1 [K04362; EC 2.7.10.1]
fgfr1b (141299876): fibroblast growth factor receptor 1 [K04362; EC 2.7.10.1]
grb2a (141346672): growth factor receptor-bound protein 2 [K04364]
141292171: mitogen-activated protein kinase kinase 2 [K04369; EC 2.7.12.2]
map2k2a (141338627): mitogen-activated protein kinase kinase 2 [K04369; EC 2.7.12.2]
map2k2b (141343683): mitogen-activated protein kinase kinase 2 [K04369; EC 2.7.12.2]
141343782: mitogen-activated protein kinase kinase 2 [K04369; EC 2.7.12.2]
mapk1 (141335260): (RefSeq) mitogen-activated protein kinase 1 [K04371; EC 2.7.11.24]
mapk3 (141335797): (RefSeq) mitogen-activated protein kinase 3 [K04371; EC 2.7.11.24]
rac1a (141297327): (RefSeq) ras-related C3 botulinum toxin substrate 1 [K04392]
rac1b (141337605): (RefSeq) ras-related C3 botulinum toxin substrate 1b [K04392]
cdc42l2 (141290916): (RefSeq) cell division cycle 42 like 2 isoform X1 [K04393]
141293318: cell division control protein 42 homolog isoform X1 [K04393]
cdc42 (141294144): (RefSeq) cell division control protein 42 homolog isoform X1 [K04393]
cdc42l (141342967): (RefSeq) cell division cycle 42, like [K04393]
141331770: p21-activated kinase 2 [K04410; EC 2.7.11.1]
pak2a (141343623): p21-activated kinase 2 [K04410; EC 2.7.11.1]
mapk9 (141292481): mitogen-activated protein kinase 8/9/10 (c-Jun N-terminal kinase) [K04440; EC 2.7.11.24]
mapk10 (141292786): mitogen-activated protein kinase 8/9/10 (c-Jun N-terminal kinase) [K04440; EC 2.7.11.24]
mapk8b (141298240): mitogen-activated protein kinase 8/9/10 (c-Jun N-terminal kinase) [K04440; EC 2.7.11.24]
mapk8a (141325294): mitogen-activated protein kinase 8/9/10 (c-Jun N-terminal kinase) [K04440; EC 2.7.11.24]
mapk13 (141286490): p38 MAP kinase [K04441; EC 2.7.11.24]
mapk14a (141287479): p38 MAP kinase [K04441; EC 2.7.11.24]
141291428: p38 MAP kinase [K04441; EC 2.7.11.24]
mapk14b (141293400): p38 MAP kinase [K04441; EC 2.7.11.24]
mapk11 (141333520): p38 MAP kinase [K04441; EC 2.7.11.24]
141333521: p38 MAP kinase [K04441; EC 2.7.11.24]
141333532: p38 MAP kinase [K04441; EC 2.7.11.24]
141333537: p38 MAP kinase [K04441; EC 2.7.11.24]
mapk12a (141345194): p38 MAP kinase [K04441; EC 2.7.11.24]
akt1 (141295325): RAC serine/threonine-protein kinase [K04456; EC 2.7.11.1]
akt2l (141298714): RAC serine/threonine-protein kinase [K04456; EC 2.7.11.1]
akt3a (141325418): RAC serine/threonine-protein kinase [K04456; EC 2.7.11.1]
akt3b (141337122): RAC serine/threonine-protein kinase [K04456; EC 2.7.11.1]
akt2 (141345201): RAC serine/threonine-protein kinase [K04456; EC 2.7.11.1]
141348658: RAC serine/threonine-protein kinase [K04456; EC 2.7.11.1]
rhoaa (141286563): (RefSeq) rho-related GTP-binding protein RhoA-A [K04513]
rhocb (141286579): (RefSeq) rho-related GTP-binding protein RhoA-D [K04513]
rhoab (141287792): (RefSeq) rho-related GTP-binding protein RhoA-B [K04513]
141289158: rho-related GTP-binding protein RhoA-C [K04513]
141339329: rho-related GTP-binding protein RhoA-B-like [K04513]
appa (141337185): amyloid beta A4 protein [K04520]
141337400: amyloid beta A4 protein [K04520]
appb (141340959): amyloid beta A4 protein [K04520]
scn8aa (141290769): voltage-gated sodium channel type VIII alpha [K04840]
scn8ab (141346562): voltage-gated sodium channel type VIII alpha [K04840]
kcna1a (141301517): potassium voltage-gated channel Shaker-related subfamily A member 1 [K04874]
kcna1b (141333819): potassium voltage-gated channel Shaker-related subfamily A member 1 [K04874]
kcna2b (141291004): potassium voltage-gated channel Shaker-related subfamily A member 2 [K04875]
141346974: potassium voltage-gated channel Shaker-related subfamily A member 2 [K04875]
kcna4 (141332013): potassium voltage-gated channel Shaker-related subfamily A member 4 [K04877]
kcna6a (141301795): potassium voltage-gated channel Shaker-related subfamily A member 6 [K04879]
141333820: potassium voltage-gated channel Shaker-related subfamily A member 6 [K04879]
kcnq2b (141347634): potassium voltage-gated channel KQT-like subfamily member 2 [K04927]
kcnq3 (141299285): potassium voltage-gated channel KQT-like subfamily member 3 [K04928]
trpc6a (141292603): transient receptor potential cation channel subfamily C member 6 [K04969]
trpc6b (141346185): transient receptor potential cation channel subfamily C member 6 [K04969]
kdr (141348801): kinase insert domain protein receptor [K05098; EC 2.7.10.1]
baiap2b (141297375): BAI1-associated protein 2 [K05627]
baiap2a (141332951): BAI1-associated protein 2 [K05627]
141342878: BAI1-associated protein 2 [K05627]
magi2b (141301400): atrophin-1 interacting protein 1 [K05629]
141333766: atrophin-1 interacting protein 1 [K05629]
magi1b (141293467): atrophin-1 interacting protein 3 (BAI1-associated protein 1) [K05631]
141330918: cadherin 1, type 1, E-cadherin [K05689]
actb2 (141333799): (RefSeq) actin, cytoplasmic 2 [K05692]
actb1 (141336204): (RefSeq) actin, cytoplasmic 1 [K05692]
ptprfb (141344120): receptor-type tyrosine-protein phosphatase F [K05695; EC 3.1.3.48]
ptprfa (141346813): receptor-type tyrosine-protein phosphatase F [K05695; EC 3.1.3.48]
ptpn6 (141342300): tyrosine-protein phosphatase non-receptor type 6 [K05697; EC 3.1.3.48]
actn4 (141284890): (RefSeq) alpha-actinin-4 isoform X1 [K05699]
actn1 (141325209): (RefSeq) alpha-actinin-1 isoform X1 [K05699]
vclb (141298400): (RefSeq) vinculin b [K05700]
vcla (141332331): (RefSeq) vinculin a isoform X1 [K05700]
afdna (141283557): afadin [K05702]
fyna (141295315): tyrosine-protein kinase Fyn [K05703; EC 2.7.10.2]
itgb1a (141300128): (RefSeq) integrin beta-1a [K05719]
141342140: integrin beta-1-like [K05719]
ptk2ab (141342534): focal adhesion kinase 1 [K05725; EC 2.7.10.2]
bcar1 (141345525): breast cancer anti-estrogen resistance 1 [K05726]
141283250: tyrosine-protein kinase CSK [K05728; EC 2.7.10.4]
141301399: tyrosine-protein kinase CSK-like [K05728; EC 2.7.10.4]
141336101: proto-oncogene vav-like [K05730]
pak5 (141283760): p21-activated kinase 5 [K05736; EC 2.7.11.1]
arpc5b (141283315): actin related protein 2/3 complex, subunit 5 [K05754]
arpc5la (141287372): actin related protein 2/3 complex, subunit 5 [K05754]
arpc5lb (141335096): actin related protein 2/3 complex, subunit 5 [K05754]
arpc5a (141344226): actin related protein 2/3 complex, subunit 5 [K05754]
arpc4l (141293829): actin related protein 2/3 complex, subunit 4 [K05755]
arpc4 (141346574): actin related protein 2/3 complex, subunit 4 [K05755]
arpc3 (141292779): actin related protein 2/3 complex, subunit 3 [K05756]
arpc1b (141316325): actin related protein 2/3 complex, subunit 1A/1B [K05757]
arpc1a (141317451): actin related protein 2/3 complex, subunit 1A/1B [K05757]
141325315: actin related protein 2/3 complex, subunit 1A/1B [K05757]
arpc2 (141340685): actin related protein 2/3 complex, subunit 2 [K05758]
pxna (141335503): paxillin [K05760]
msnb (141288279): (RefSeq) moesin b isoform X1 [K05763]
msna (141334504): (RefSeq) moesin a [K05763]
lyn (141343648): tyrosine-protein kinase Lyn [K05854; EC 2.7.10.2]
lck (141295210): lymphocyte cell-specific protein tyrosine kinase [K05856; EC 2.7.10.2]
plcg2 (141345946): phosphatidylinositol phospholipase C, gamma-2 [K05859; EC 3.1.4.11]
prkci (141344279): atypical protein kinase C iota type [K06069; EC 2.7.11.13]
nectin1a (141292693): poliovirus receptor-related protein 1 [K06081]
lmo7a (141340945): F-box protein 20 [K06084]
141325364: sorbin and SH3 domain containing protein 1 [K06086]
f11r.1 (141334990): junctional adhesion molecule 1 [K06089]
f11r.2 (141335653): junctional adhesion molecule 1 [K06089]
pard6gb (141289609): partitioning defective protein 6 [K06093]
141290242: partitioning defective protein 6 [K06093]
pard6b (141291381): partitioning defective protein 6 [K06093]
pard6ga (141342988): partitioning defective protein 6 [K06093]
pard6a (141345301): partitioning defective protein 6 [K06093]
141337234: multiple PDZ domain protein [K06095]
tjp2a (141298732): tight junction protein 2 [K06098]
caska (141340168): calcium/calmodulin-dependent serine protein kinase [K06103; EC 2.7.11.1]
141347643: calcium/calmodulin-dependent serine protein kinase [K06103; EC 2.7.11.1]
sptan1 (141293067): spectrin alpha, non-erythrocytic (fodrin) [K06114]
sptbn1 (141293853): spectrin beta, non-erythrocytic 1/4/5 [K06115]
sptbn5 (141295358): spectrin beta, non-erythrocytic 1/4/5 [K06115]
sptbn4a (141335609): spectrin beta, non-erythrocytic 1/4/5 [K06115]
141300815: 3-phosphoinositide dependent protein kinase-1 [K06276; EC 2.7.11.1]
pdpk1b (141300816): 3-phosphoinositide dependent protein kinase-1 [K06276; EC 2.7.11.1]
pdpk1a (141333539): 3-phosphoinositide dependent protein kinase-1 [K06276; EC 2.7.11.1]
141298162: integrin alpha-M-like [K06461]
141298294: integrin alpha-X-like [K06461]
itgam.3 (141298295): integrin alpha-X [K06461]
itgb2 (141340695): (RefSeq) integrin beta-2 [K06464]
141340612: integrin alpha-4-like [K06483]
itga4 (141340872): (RefSeq) integrin alpha-4 [K06483]
itga5 (141290824): (RefSeq) integrin alpha-5 [K06484]
ncam1b (141285159): neural cell adhesion molecule [K06491]
ncam1a (141292795): neural cell adhesion molecule [K06491]
ncam2a (141336980): neural cell adhesion molecule [K06491]
itgb3b (141297588): (RefSeq) integrin beta-3b [K06493]
itgb3a (141321603): (RefSeq) integrin beta-3a [K06493]
pvrl2l (141289402): poliovirus receptor-related protein 2 [K06531]
141342768: poliovirus receptor-related protein 2 [K06531]
l1cama (141290745): L1 cell adhesion molecule [K06550]
nectin3a (141285493): poliovirus receptor-related protein 3 [K06592]
nectin3b (141293031): poliovirus receptor-related protein 3 [K06592]
nectin4a (141332198): poliovirus receptor-related 4 [K06593]
141343750: poliovirus receptor-related 4 [K06593]
141343790: poliovirus receptor-related 4 [K06593]
abl1 (141334490): abelson tyrosine-protein kinase 1 [K06619; EC 2.7.10.2]
nrp1a (141300116): neuropilin 1 [K06724]
141343293: neuropilin 1 [K06724]
141336982: junctional adhesion molecule 2 [K06735]
jam2a (141337099): junctional adhesion molecule 2 [K06735]
jam2b (141340943): junctional adhesion molecule 2 [K06735]
141343654: cadherin 2, type 1, N-cadherin [K06736]
cdh2 (141348873): cadherin 2, type 1, N-cadherin [K06736]
robo3 (141298728): roundabout, axon guidance receptor 3 [K06755]
nfascb (141291242): neurofascin [K06757]
nfasca (141294148): neurofascin [K06757]
cntn1a (141301553): contactin 1 [K06759]
141333122: contactin 1 [K06759]
141334953: deleted in colorectal carcinoma [K06765]
dcc (141334954): deleted in colorectal carcinoma [K06765]
mag (141284927): myelin associated glycoprotein [K06771]
ptprdb (141337343): receptor-type tyrosine-protein phosphatase delta [K06777; EC 3.1.3.48]
ptprsa (141337853): receptor-type tyrosine-protein phosphatase S [K06778; EC 3.1.3.48]
ptprsb (141343761): receptor-type tyrosine-protein phosphatase S [K06778; EC 3.1.3.48]
cadm3 (141344296): cell adhesion molecule 3 [K06780]
cadm1b (141284344): cell adhesion molecule 1 [K06781]
cadm1a (141292006): cell adhesion molecule 1 [K06781]
cadm2a (141299158): cell adhesion molecule 2 [K06782]
cadm4 (141342781): cell adhesion molecule 4 [K06783]
robo4 (141299155): roundabout, axon guidance receptor 4 [K06784]
igsf5a (141299615): junctional adhesion molecule 4 [K06786]
esamb (141285385): endothelial cell adhesion molecule [K06787]
esama (141299280): endothelial cell adhesion molecule [K06787]
vsig8b (141287113): coxsackievirus and adenovirus receptor [K06788]
cxadr (141299190): coxsackievirus and adenovirus receptor [K06788]
vsig8a (141299779): coxsackievirus and adenovirus receptor [K06788]
clmpa (141299342): adipocyte-specific adhesion molecule [K06789]
clmpb (141345885): adipocyte-specific adhesion molecule [K06789]
plxna3 (141287737): plexin A [K06820]
plxna1a (141290600): plexin A [K06820]
plxna2 (141291609): plexin A [K06820]
plxna4 (141333679): plexin A [K06820]
slit1a (141325564): slit 1 [K06838]
slit2 (141336920): slit 2 [K06839]
ntn2 (141300760): netrin 1 [K06843]
ntn1b (141324548): netrin 1 [K06843]
foxo1a (141284568): forkhead box protein O1 [K07201]
foxo1b (141299498): forkhead box protein O1 [K07201]
ptpn11b (141290446): tyrosine-protein phosphatase non-receptor type 11 [K07293; EC 3.1.3.48]
ptpn11a (141299522): tyrosine-protein phosphatase non-receptor type 11 [K07293; EC 3.1.3.48]
nck1b (141300092): NCK adaptor protein 1 [K07365]
nck1a (141343519): NCK adaptor protein 1 [K07365]
tuba5 (141287530): (RefSeq) tubulin alpha 5 [K07374]
tuba1a (141290735): (RefSeq) tubulin alpha-1A chain [K07374]
141291071: tubulin alpha-1B chain [K07374]
141291221: tubulin alpha-1C chain [K07374]
tuba2 (141293410): (RefSeq) tubulin, alpha 2 [K07374]
tuba7l (141298798): (RefSeq) tubulin, alpha 7 like [K07374]
141314566: tubulin alpha chain-like [K07374]
tuba4l (141325506): (RefSeq) tubulin, alpha 4 like [K07374]
tuba8l2 (141336390): (RefSeq) tubulin, alpha 8 like 2 [K07374]
tuba8l3 (141340445): (RefSeq) tubulin, alpha 8 like 3 [K07374]
tuba8l4 (141346342): (RefSeq) tubulin, alpha 8 like 4 [K07374]
141346452: tubulin alpha-1A chain-like [K07374]
tubb2b (141286677): (RefSeq) tubulin beta-2b chain [K07375]
tubb4bb (141287916): (RefSeq) tubulin beta-4b chain [K07375]
tubb6 (141300110): (RefSeq) tubulin, beta 6 class V [K07375]
tubb4bl (141332653): (RefSeq) tubulin beta-4B chain [K07375]
tubb4ba (141334393): tubulin beta-4B chain [K07375]
141336577: tubulin beta-4B chain-like [K07375]
tubb5 (141342996): (RefSeq) tubulin beta-5 chain isoform X1 [K07375]
tubb2 (141343703): (RefSeq) tubulin beta-2A chain [K07375]
141343837: tubulin beta-2B chain-like [K07375]
tubb1 (141346433): (RefSeq) tubulin beta-1 chain [K07375]
nlgn3a (141287895): neuroligin [K07378]
nlgn1 (141293349): neuroligin [K07378]
nlgn2b (141298805): neuroligin [K07378]
nlgn2a (141331307): neuroligin [K07378]
nlgn3b (141335075): neuroligin [K07378]
nlgn4xa (141336364): neuroligin [K07378]
141340483: neuroligin [K07378]
cntnap1 (141334112): contactin associated protein 1 [K07379]
cntnap2a (141300772): contactin associated protein-like 2 [K07380]
cntnap2b (141343760): contactin associated protein-like 2 [K07380]
unc5a (141288441): netrin receptor unc-5 [K07521]
unc5da (141292472): netrin receptor unc-5 [K07521]
unc5b (141325308): netrin receptor unc-5 [K07521]
unc5ca (141334905): netrin receptor unc-5 [K07521]
unc5db (141335008): netrin receptor unc-5 [K07521]
lrrc4ca (141301623): netrin-G1 ligand [K07523]
lrrc4cb (141331070): netrin-G1 ligand [K07523]
rap1b (141333136): (RefSeq) ras-related protein Rap-1b [K07836]
arf6b (141295517): (RefSeq) ADP-ribosylation factor 6b [K07941]
141348720: ADP-ribosylation factor 6 [K07941]
arf6a (141348722): (RefSeq) ADP-ribosylation factor 6a [K07941]
141300795: SH2 domain-containing protein 1B [K07989]
sh2d1ab (141289022): SH2 domain-containing protein 1A [K07990]
sh2d1aa (141335873): SH2 domain-containing protein 1A [K07990]
ezra (141295294): (RefSeq) ezrin a [K08007]
141348726: ezrin-like [K08007]
ezrb (141348820): (RefSeq) ezrin b [K08007]
rapgef2b (141287935): Rap guanine nucleotide exchange factor 2 [K08018]
141316766: Rap guanine nucleotide exchange factor 2 [K08018]
rapgef2a (141336534): Rap guanine nucleotide exchange factor 2 [K08018]
rapgef6 (141292697): Rap guanine nucleotide exchange factor 6 [K08020]
ptprz1a (141301255): receptor-type tyrosine-protein phosphatase zeta [K08114; EC 3.1.3.48]
trioa (141289323): triple functional domain protein [K08810; EC 2.7.11.1]
triob (141343105): triple functional domain protein [K08810; EC 2.7.11.1]
ank2a (141337438): ankyrin-2 [K09255]
ank3a (141295310): ankyrin-3 [K09259]
ank3b (141297277): ankyrin-3 [K09259]
myh11a (141346775): (RefSeq) myosin-11a isoform X1 [K10352]
myh10 (141346938): (RefSeq) myosin-10 [K10352]
myh9a (141347196): (RefSeq) myosin-9a [K10352]
dynll2a (141284931): dynein light chain LC8-type [K10418]
dynll1 (141287270): dynein light chain LC8-type [K10418]
dynll2b (141292997): dynein light chain LC8-type [K10418]
141290432: myosin light polypeptide 6 isoform X1 [K12751]
141290490: myosin light polypeptide 6 isoform X1 [K12751]
myl6 (141346421): (RefSeq) myosin light polypeptide 6 isoform X1 [K12751]
myl9a (141290507): (RefSeq) myosin regulatory light polypeptide 9 [K12755]
myl9b (141346377): (RefSeq) myosin regulatory light polypeptide 9b [K12755]
myl12.1 (141330830): (RefSeq) myosin, light chain 12, genome duplicate 1 [K12757]
myl12.2 (141343841): (RefSeq) myosin, light chain 12, genome duplicate 2 [K12757]
cd2ap (141348898): (RefSeq) CD2-associated protein [K13738]
rims1b (141336546): regulating synaptic membrane exocytosis protein 1 [K15291]
erc1a (141301227): ELKS/RAB6-interacting/CAST family member 1 [K16072]
141299820: cytotoxic and regulatory T-cell molecule [K16361]
gldn (141345995): gliomedin [K16364]
iqgap1 (141331076): (RefSeq) ras GTPase-activating-like protein IQGAP1 [K16848]
actr2b (141325513): (RefSeq) actin-related protein 2-B [K17260]
141331414: actin-related protein 2 [K17260]
141336382: actin-related protein 2-A [K17260]
141342895: myelin basic protein-like [K17269]
141342896: myelin basic protein-like [K17269]
prkcq (141333153): novel protein kinase C theta type [K18052; EC 2.7.11.13]
141338060: podocin-like [K18268]
141338065: podocin-like [K18268]
actr3b (141300107): (RefSeq) actin-related protein 3B [K18584]
actr3 (141340745): (RefSeq) actin-related protein 3 [K18584]
pmp22b (141297700): peripheral myelin protein 22 [K19289]
pmp22a (141344477): peripheral myelin protein 22 [K19289]
prkcbb (141334459): classical protein kinase C beta type [K19662; EC 2.7.11.13]
prkcba (141337270): classical protein kinase C beta type [K19662; EC 2.7.11.13]
prkcg (141342206): classical protein kinase C gamma type [K19663; EC 2.7.11.13]
mtss2b (141331908): metastasis suppressor protein 1 [K20128]
mtss1la (141345604): metastasis suppressor protein 1 [K20128]
141347008: metastasis suppressor protein 1 [K20128]
141347593: metastasis suppressor protein 1 [K20128]
dok2 (141287656): docking protein 2 [K20234]
grip2a (141286658): glutamate receptor-interacting protein [K20251]
141333649: glutamate receptor-interacting protein [K20251]
caskin2a (141297355): CASK-interacting protein [K21952]
caskin1 (141334395): CASK-interacting protein [K21952]
141337163: CASK-interacting protein [K21952]
141337372: CASK-interacting protein [K21952]
wasla (141301655): neural Wiskott-Aldrich syndrome protein [K23612]
sptbn2 (141334514): spectrin beta, non-erythrocytic 2 [K23932]
epb41l2 (141283602): band 4.1-like protein 1/2/3 [K23961]
141291577: band 4.1-like protein 1/2/3 [K23961]
epb41l3a (141300518): band 4.1-like protein 1/2/3 [K23961]
epb41l3b (141344219): band 4.1-like protein 1/2/3 [K23961]
mpp3b (141297813): MAGUK p55 subfamily member 3 [K24049]
mpp3a (141320964): MAGUK p55 subfamily member 3 [K24049]
141337257: SLIT and NTRK-like protein 1 [K25832]
slitrk2 (141288321): SLIT and NTRK-like protein 2 [K25833]
slitrk3b (141344288): SLIT and NTRK-like protein 3 [K25834]
slitrk3a (141346070): SLIT and NTRK-like protein 3 [K25834]
slitrk6 (141336540): SLIT and NTRK-like protein 6 [K25837]
ppfia4 (141293331): liprin-alpha [K26226]
ppfia2 (141333751): liprin-alpha [K26226]
ppfia3 (141335367): liprin-alpha [K26226]
ppfia1 (141346151): liprin-alpha [K26226]
pals2b (141290182): MAGUK p55 subfamily member 6 [K28619]
pals2a (141342249): MAGUK p55 subfamily member 6 [K28619]

This pathway is IgSF CAM signaling - Garra rufa (doctor fish).
KEGG pathway grf04517
